# Photosynthesis > photophosphorylation > photosystem II > assembly > assembly factor (LPA2)

Organism: Populus trichocarpa
Source: MapMan bin assignment (PLAZA 5.0)

Genes assigned to this bin (2):
- LOC7476755 (protein LPA2)
- Potri.012G128000

Identifier: 1.1.1.3.2
Parent bin: Photosynthesis > photophosphorylation > photosystem II > assembly
